Methane metabolism - Neorickettsia findlayensis
KEGG pathway nef00680
Organism: Neorickettsia findlayensis (Prokaryotes > Bacteria > Alphaproteobacteria > Neorickettsia)
Projected from a reference pathway through KEGG orthologs, so not all of it need apply to this organism.
Class: Metabolism > Energy metabolism

Methane is metabolized principally by methanotrophs and methanogens in the global carbon cycle. Methanotrophs consume methane as the only source of carbon, while methanogens produce methane as a metabolic byproduct. Methylotrophs, which are microorganisms that can obtain energy for growth by oxidizing one-carbon compounds, such as methanol and methane, are situated between methanotrophs and methanogens. Methanogens can obtain energy for growth by converting a limited number of substrates to methane under anaerobic conditions. Three types of methanogenic pathways are known: CO2 to methane, methanol to methane, and acetate to methane. Methanogens use 2-mercaptoethanesulfonate (CoM; coenzyme M) as the terminal methyl carrier in methanogenesis and have four enzymes for CoM biosynthesis. Coenzyme B-Coenzyme M heterodisulfide reductase (Hdr), requiring for the final reaction steps of methanogenic pathway, is divided into two types: cytoplasmic HdrABC in most methanogens and membrane-bound HdrED in Methanosarcina species. In methanotrophs and methyltrophs methane is oxidized to form formaldehyde, which is at the diverging point for further oxidation to CO2 for energy source and assimilation for biosynthesis. There are three pathways that convert formaldehyde to C2 or C3 compounds: serine pathway, ribulose monophosphate pathway, and xylulose monophosphate pathway. The first two pathways are found in prokaryotes and the third is found in yeast. As a special case of methylotrophs, various amines can be used as carbon sources in trimethylamine metabolism.

## Reactions
Glycine => L-Serine. 5,10-Methylenetetrahydrofolate + Glycine + H2O <=> Tetrahydrofolate + L-Serine (R00945, EC 2.1.2.1). Catalysed by glycine hydroxymethyltransferase: GP480_00835.
2-Phospho-D-glycerate <=> Phosphoenolpyruvate. 2-Phospho-D-glycerate <=> Phosphoenolpyruvate + H2O (R00658, EC 4.2.1.11). Catalysed by enolase 1/2/3: GP480_02980.
Oxaloacetate => (S)-Malate. (S)-Malate + NAD+ <=> Oxaloacetate + NADH + H+ (R00342, EC 1.1.1.37). Catalysed by malate dehydrogenase: GP480_03880.
(2R)-3-Sulfolactate => 3-Sulfopyruvate. (2R)-3-Sulfolactate + NAD+ <=> 3-Sulfopyruvate + NADH + H+ (R07136, EC 1.1.1.37). Catalysed by malate dehydrogenase: GP480_03880.
Glycerone phosphate <=> D-Fructose 1,6-bisphosphate. D-Fructose 1,6-bisphosphate <=> Glycerone phosphate + D-Glyceraldehyde 3-phosphate (R01068, EC 4.1.2.13). Catalysed by fructose-bisphosphate aldolase, class I: GP480_00540.
D-Fructose 1,6-bisphosphate => D-Fructose 6-phosphate. D-Fructose 1,6-bisphosphate + H2O <=> D-Fructose 6-phosphate + Orthophosphate (R00762, EC 3.1.3.11). Catalysed by fructose-1,6-bisphosphatase II / sedoheptulose-1,7-bisphosphatase: GP480_02405.
L-Serine => 5,10-Methylenetetrahydromethanopterin. L-Serine + 5,6,7,8-Tetrahydromethanopterin <=> 5,10-Methylenetetrahydromethanopterin + Glycine + H2O (R09099, EC 2.1.2.1). Catalysed by glycine hydroxymethyltransferase: GP480_00835.
2-Phospho-D-glycerate <=> 3-Phospho-D-glycerate (R01518, EC 5.4.2.12). Catalysed by 2,3-bisphosphoglycerate-independent phosphoglycerate mutase: GP480_03625.
